L-isoleucine biosynthesis in Flavobacterium stagni

Class: Amino-acid biosynthesis. Proteins placed by automatic annotation (unreviewed entries).

Sub-pathway: L-isoleucine from 2-oxobutanoate
Step 4 of 4: branched-chain-amino-acid transaminase (EC 2.6.1.42). Genes: EQG61_11595 (A0A4Q1K8P5)
  L-isoleucine + 2-oxoglutarate = (S)-3-methyl-2-oxopentanoate + L-glutamate [RHEA:24801]
  L-valine + 2-oxoglutarate = 3-methyl-2-oxobutanoate + L-glutamate [RHEA:24813]
  L-leucine + 2-oxoglutarate = 4-methyl-2-oxopentanoate + L-glutamate [RHEA:18321]
Step 4 of 4: branched-chain-amino-acid transaminase (EC 2.6.1.42). Genes: EQG61_09110 (A0A4Q1K9D4)
  L-valine + 2-oxoglutarate = 3-methyl-2-oxobutanoate + L-glutamate [RHEA:24813]
  L-isoleucine + 2-oxoglutarate = (S)-3-methyl-2-oxopentanoate + L-glutamate [RHEA:24801]
  L-leucine + 2-oxoglutarate = 4-methyl-2-oxopentanoate + L-glutamate [RHEA:18321]
